Organism: Triticum dicoccoides
Source: MapMan bin assignment (PLAZA 5.0) (part 1 of 2)

Quality control (225):
LOC119267259, LOC119267261, LOC119267741, LOC119268165, LOC119269065, LOC119269472, LOC119269477, LOC119269882, LOC119271665, LOC119274217, LOC119275113, LOC119275114, LOC119275116, LOC119275117, LOC119275118, LOC119275439, LOC119275586, LOC119276321, LOC119277058, LOC119277168, LOC119277894, LOC119278502, LOC119280961, LOC119282457, LOC119283451,
LOC119284953, LOC119285111, LOC119285229, LOC119285230, LOC119285259, LOC119285282, LOC119285290, LOC119285404, LOC119287148, LOC119287246, LOC119288173, LOC119288709, LOC119288959, LOC119289411, LOC119290615, LOC119290821, LOC119290844, LOC119290878, LOC119290879, LOC119291006, LOC119291186, LOC119291726, LOC119291738, LOC119292369, LOC119293703,
LOC119295723, LOC119299807, LOC119300617, LOC119300668, LOC119300793, LOC119301597, LOC119301997, LOC119302058, LOC119302089, LOC119302943, LOC119303461, LOC119303817, LOC119303837, LOC119304142, LOC119304365, LOC119305694, LOC119307735, LOC119307947, LOC119308063, LOC119308091, LOC119308755, LOC119309330, LOC119310397, LOC119310744, LOC119310889,
LOC119311628, LOC119311675, LOC119312116, LOC119312545, LOC119314891, LOC119315076, LOC119315077, LOC119317370, LOC119317620, LOC119317891, LOC119317943, LOC119318121, LOC119319021, LOC119319182, LOC119321757, LOC119322370, LOC119322425, LOC119322674, LOC119322808, LOC119322836, LOC119323069, LOC119323317, LOC119323474, LOC119324161, LOC119327081,
LOC119328709, LOC119328806, LOC119328992, LOC119329569, LOC119329636, LOC119330397, LOC119330552, LOC119330666, LOC119330737, LOC119331395, LOC119332098, LOC119333475, LOC119334452, LOC119335724, LOC119336586, LOC119336656, LOC119336960, LOC119337186, LOC119338093, LOC119341018, LOC119347443, LOC119349288, LOC119349716, LOC119352919, LOC119355169,
LOC119357020, LOC119359545, LOC119361852, LOC119361952, LOC119363146, LOC119364298, LOC119364800, LOC119365241, LOC119366285, LOC119367281, LOC119367874, LOC119368635, TRIDC1AG006950, TRIDC1AG023140, TRIDC1AG035350, TRIDC1AG047590, TRIDC1BG008940, TRIDC1BG026450, TRIDC1BG027990, TRIDC1BG037760, TRIDC1BG040820, TRIDC1BG053830, TRIDC2AG003590, TRIDC2AG018250, TRIDC2AG065860,
TRIDC2BG022170, TRIDC2BG033290, TRIDC2BG048020, TRIDC2BG070930, TRIDC3AG002860, TRIDC3AG003760, TRIDC3AG005500, TRIDC3AG013970, TRIDC3AG033830, TRIDC3AG045490, TRIDC3AG051540, TRIDC3AG066780, TRIDC3BG006670, TRIDC3BG006690, TRIDC3BG042940, TRIDC3BG056840, TRIDC3BG075600, TRIDC3BG075710, TRIDC4AG012520, TRIDC4AG012610, TRIDC4AG012630, TRIDC4AG019470, TRIDC4AG022330, TRIDC4AG036000, TRIDC4AG050150,
TRIDC4AG054190, TRIDC4AG055880, TRIDC4AG064320, TRIDC4AG064860, TRIDC4BG002400, TRIDC4BG013980, TRIDC4BG029440, TRIDC4BG030130, TRIDC4BG036910, TRIDC4BG037720, TRIDC4BG042370, TRIDC4BG045960, TRIDC4BG058480, TRIDC4BG062830, TRIDC5AG028790, TRIDC5AG039220, TRIDC5AG044320, TRIDC5AG046420, TRIDC5AG054460, TRIDC5BG022950, TRIDC5BG036180, TRIDC5BG044380, TRIDC5BG046900, TRIDC5BG048190, TRIDC5BG050220,
TRIDC5BG054140, TRIDC5BG054160, TRIDC5BG073650, TRIDC5BG076060, TRIDC5BG080680, TRIDC5BG083320, TRIDC6AG034090, TRIDC6AG051010, TRIDC6AG055670, TRIDC6BG032410, TRIDC6BG040630, TRIDC6BG049400, TRIDC6BG059990, TRIDC6BG065100, TRIDC7AG005340, TRIDC7AG019670, TRIDC7AG021920, TRIDC7AG032130, TRIDC7AG046300, TRIDC7AG074030, TRIDC7BG009600, TRIDC7BG015960, TRIDC7BG022260, TRIDC7BG038310, TRIDC7BG055420

Ubiquitin-proteasome system (1286):
COP9, LOC119266701, LOC119266898, LOC119266950, LOC119267134, LOC119267149, LOC119267320, LOC119267381, LOC119267808, LOC119267945, LOC119267978, LOC119268032, LOC119268044, LOC119268076, LOC119268160, LOC119268217, LOC119268266, LOC119268340, LOC119268549, LOC119268636, LOC119268685, LOC119268755, LOC119268784, LOC119268847, LOC119268911,
LOC119269154, LOC119269323, LOC119269350, LOC119269466, LOC119269498, LOC119269634, LOC119269774, LOC119269808, LOC119269815, LOC119269891, LOC119269895, LOC119269956, LOC119269994, LOC119269995, LOC119270001, LOC119270170, LOC119270176, LOC119270242, LOC119270332, LOC119270342, LOC119270490, LOC119270577, LOC119270689, LOC119270700, LOC119270787,
LOC119271062, LOC119271070, LOC119271144, LOC119271286, LOC119271370, LOC119271372, LOC119271917, LOC119272640, LOC119272938, LOC119272987, LOC119273494, LOC119273505, LOC119274396, LOC119274603, LOC119274660, LOC119274752, LOC119275105, LOC119275191, LOC119275693, LOC119275810, LOC119275843, LOC119275897, LOC119275983, LOC119276232, LOC119276447,
LOC119276496, LOC119276515, LOC119276730, LOC119276800, LOC119276938, LOC119277140, LOC119277325, LOC119277349, LOC119277467, LOC119277503, LOC119277649, LOC119277813, LOC119277822, LOC119277845, LOC119277966, LOC119278102, LOC119278127, LOC119278238, LOC119278330, LOC119278916, LOC119279003, LOC119279682, LOC119279974, LOC119280222, LOC119280830,
LOC119281079, LOC119281109, LOC119281511, LOC119281550, LOC119281724, LOC119281889, LOC119282441, LOC119282468, LOC119283519, LOC119283887, LOC119284439, LOC119284489, LOC119284538, LOC119284667, LOC119284737, LOC119284760, LOC119284809, LOC119284845, LOC119284885, LOC119285001, LOC119285004, LOC119285009, LOC119285090, LOC119285151, LOC119285168,
LOC119285219, LOC119285425, LOC119285441, LOC119285508, LOC119285659, LOC119285730, LOC119285796, LOC119285937, LOC119285990, LOC119286143, LOC119286240, LOC119286489, LOC119286640, LOC119286697, LOC119286712, LOC119286874, LOC119286984, LOC119287069, LOC119287086, LOC119287104, LOC119287337, LOC119287640, LOC119287686, LOC119288055, LOC119288223,
LOC119288455, LOC119289531, LOC119289662, LOC119290261, LOC119290651, LOC119290725, LOC119290842, LOC119290864, LOC119290883, LOC119291025, LOC119291129, LOC119291304, LOC119291362, LOC119291409, LOC119291421, LOC119291598, LOC119291605, LOC119291643, LOC119291650, LOC119291704, LOC119291724, LOC119291729, LOC119291782, LOC119291875, LOC119291915,
LOC119291957, LOC119292106, LOC119292150, LOC119292154, LOC119293183, LOC119293721, LOC119294136, LOC119294595, LOC119294628, LOC119294650, LOC119294713, LOC119295025, LOC119295084, LOC119295110, LOC119295471, LOC119295814, LOC119296058, LOC119296075, LOC119296125, LOC119296295, LOC119296378, LOC119296401, LOC119296406, LOC119297104, LOC119297457,
LOC119297901, LOC119298403, LOC119298773, LOC119298815, LOC119299354, LOC119299513, LOC119299597, LOC119299620, LOC119299813, LOC119300211, LOC119300654, LOC119300701, LOC119300720, LOC119300731, LOC119300934, LOC119301000, LOC119301021, LOC119301081, LOC119301227, LOC119301239, LOC119301281, LOC119301284, LOC119301294, LOC119301300, LOC119301361,
LOC119301456, LOC119301476, LOC119301510, LOC119301696, LOC119301742, LOC119301896, LOC119302166, LOC119302179, LOC119302209, LOC119302465, LOC119302889, LOC119303122, LOC119303984, LOC119304059, LOC119304190, LOC119304203, LOC119304239, LOC119304245, LOC119305299, LOC119305730, LOC119305950, LOC119305959, LOC119306003, LOC119306173, LOC119306411,
LOC119307022, LOC119307071, LOC119307440, LOC119307491, LOC119307504, LOC119307536, LOC119307583, LOC119307620, LOC119307678, LOC119307990, LOC119308036, LOC119308086, LOC119308453, LOC119308518, LOC119308536, LOC119308568, LOC119308604, LOC119308764, LOC119308777, LOC119308832, LOC119308839, LOC119309248, LOC119309289, LOC119309356, LOC119309660,
LOC119309775, LOC119310293, LOC119310331, LOC119310345, LOC119310983, LOC119311020, LOC119311129, LOC119311209, LOC119311362, LOC119311800, LOC119312110, LOC119312265, LOC119312444, LOC119312512, LOC119312654, LOC119312885, LOC119312922, LOC119314197, LOC119314283, LOC119314552, LOC119314849, LOC119314886, LOC119315016, LOC119315281, LOC119315387,
LOC119315422, LOC119315698, LOC119316245, LOC119316252, LOC119316278, LOC119316417, LOC119316427, LOC119316588, LOC119316802, LOC119316938, LOC119317003, LOC119317315, LOC119317374, LOC119317383, LOC119317412, LOC119317419, LOC119317440, LOC119317484, LOC119317486, LOC119317601, LOC119317768, LOC119317857, LOC119317870, LOC119317945, LOC119318194,
LOC119318205, LOC119318481, LOC119318552, LOC119318553, LOC119318594, LOC119319047, LOC119319156, LOC119319164, LOC119319510, LOC119319610, LOC119320004, LOC119320012, LOC119320094, LOC119320165, LOC119320402, LOC119320961, LOC119321055, LOC119321107, LOC119321309, LOC119321987, LOC119322219, LOC119322300, LOC119322451, LOC119322458, LOC119322585,
LOC119322603, LOC119322619, LOC119322683, LOC119322814, LOC119322882, LOC119322964, LOC119323026, LOC119323065, LOC119323122, LOC119323124, LOC119323176, LOC119323237, LOC119323278, LOC119323369, LOC119323439, LOC119323615, LOC119323948, LOC119323956, LOC119324051, LOC119324119, LOC119324258, LOC119324317, LOC119324369, LOC119324589, LOC119324595,
LOC119324706, LOC119324707, LOC119325256, LOC119325892, LOC119325986, LOC119325992, LOC119326261, LOC119326612, LOC119327388, LOC119327466, LOC119327512, LOC119327578, LOC119327889, LOC119328051, LOC119328130, LOC119328238, LOC119328289, LOC119328303, LOC119328335, LOC119328541, LOC119328559, LOC119328585, LOC119328600, LOC119328661, LOC119328670,
LOC119328846, LOC119328848, LOC119328949, LOC119328975, LOC119328976, LOC119329014, LOC119329022, LOC119329041, LOC119329102, LOC119329142, LOC119329185, LOC119329348, LOC119329393, LOC119329428, LOC119329655, LOC119329668, LOC119329835, LOC119329965, LOC119330009, LOC119330162, LOC119330279, LOC119330405, LOC119330489, LOC119330510, LOC119330650,
LOC119330816, LOC119331012, LOC119331036, LOC119331350, LOC119331705, LOC119331798, LOC119331819, LOC119331973, LOC119332322, LOC119332583, LOC119333402, LOC119333446, LOC119333584, LOC119334021, LOC119334363, LOC119334532, LOC119334634, LOC119334666, LOC119334992, LOC119335232, LOC119335364, LOC119335643, LOC119335651, LOC119335740, LOC119335779,
LOC119336095, LOC119336109, LOC119336237, LOC119336285, LOC119336300, LOC119336474, LOC119336532, LOC119336564, LOC119336824, LOC119336883, LOC119336910, LOC119337003, LOC119337057, LOC119337176, LOC119337239, LOC119337263, LOC119337302, LOC119337465, LOC119337467, LOC119337498, LOC119337672, LOC119337784, LOC119337962, LOC119337986, LOC119338057,
LOC119338058, LOC119338305, LOC119338350, LOC119338835, LOC119338918, LOC119338980, LOC119339145, LOC119339545, LOC119339950, LOC119340162, LOC119340204, LOC119340656, LOC119340832, LOC119340952, LOC119341437, LOC119341473, LOC119341493, LOC119341572, LOC119341605, LOC119341721, LOC119341752, LOC119342035, LOC119344814, LOC119346003, LOC119347897,
LOC119348582, LOC119348737, LOC119348758, LOC119348765, LOC119349071, LOC119349119, LOC119349363, LOC119349510, LOC119349536, LOC119349551, LOC119349634, LOC119349665, LOC119352052, LOC119352053, LOC119352235, LOC119352303, LOC119352492, LOC119352710, LOC119352731, LOC119352846, LOC119352997, LOC119353146, LOC119353155, LOC119353347, LOC119353457,
LOC119353470, LOC119353966, LOC119354146, LOC119354400, LOC119354453, LOC119354526, LOC119354660, LOC119354763, LOC119355040, LOC119355100, LOC119355157, LOC119355253, LOC119355293, LOC119355307, LOC119355331, LOC119355403, LOC119355409, LOC119355506, LOC119355518, LOC119355520, LOC119355775, LOC119355983, LOC119355999, LOC119356027, LOC119356180,
LOC119356309, LOC119356369, LOC119356370, LOC119356390, LOC119356573, LOC119356779, LOC119356846, LOC119356851, LOC119357018, LOC119357025, LOC119357085, LOC119357148, LOC119357681, LOC119357915, LOC119358152, LOC119359742, LOC119361132, LOC119361725, LOC119361752, LOC119361881, LOC119362035, LOC119362059, LOC119362232, LOC119362244, LOC119362598,
LOC119362620, LOC119362703, LOC119362762, LOC119363552, LOC119363582, LOC119363609, LOC119363684, LOC119363768, LOC119363858, LOC119363939, LOC119363948, LOC119364116, LOC119364168, LOC119364226, LOC119364284, LOC119364299, LOC119364383, LOC119364427, LOC119364431, LOC119364457, LOC119364528, LOC119364529, LOC119364532, LOC119364669, LOC119364675,
LOC119364709, LOC119364789, LOC119364914, LOC119365105, LOC119365121, LOC119365133, LOC119365163, LOC119365341, LOC119365474, LOC119365537, LOC119365550, LOC119365565, LOC119366076, LOC119366084, LOC119366127, LOC119366247, LOC119366284, LOC119366353, LOC119366404, LOC119367839, LOC119368100, LOC119368130, LOC119368287, LOC119368432, LOC119368651,
LOC119368802, TRIDC1AG001480, TRIDC1AG003110, TRIDC1AG006200, TRIDC1AG008100, TRIDC1AG014710, TRIDC1AG015540, TRIDC1AG016950, TRIDC1AG018190, TRIDC1AG021440, TRIDC1AG022320, TRIDC1AG028640, TRIDC1AG029180, TRIDC1AG030050, TRIDC1AG030110, TRIDC1AG030250, TRIDC1AG030560, TRIDC1AG030700, TRIDC1AG033920, TRIDC1AG034570, TRIDC1AG034890, TRIDC1AG035720, TRIDC1AG036510, TRIDC1AG043160, TRIDC1AG044530,
TRIDC1AG044770, TRIDC1AG045730, TRIDC1AG048710, TRIDC1AG048900, TRIDC1AG051040, TRIDC1AG051300, TRIDC1AG051940, TRIDC1AG058360, TRIDC1AG060430, TRIDC1AG064100, TRIDC1AG064150, TRIDC1AG064550, TRIDC1AG065270, TRIDC1BG003930, TRIDC1BG010250, TRIDC1BG011280, TRIDC1BG011450, TRIDC1BG017930, TRIDC1BG018750, TRIDC1BG018830, TRIDC1BG018960, TRIDC1BG019260, TRIDC1BG022260, TRIDC1BG024370, TRIDC1BG025360,
TRIDC1BG025660, TRIDC1BG026220, TRIDC1BG026960, TRIDC1BG032970, TRIDC1BG034640, TRIDC1BG035550, TRIDC1BG035760, TRIDC1BG036050, TRIDC1BG036210, TRIDC1BG036540, TRIDC1BG038890, TRIDC1BG038900, TRIDC1BG039360, TRIDC1BG039840, TRIDC1BG039850, TRIDC1BG042270, TRIDC1BG044120, TRIDC1BG048350, TRIDC1BG050410, TRIDC1BG050660, TRIDC1BG051080, TRIDC1BG053250, TRIDC1BG055370, TRIDC1BG055580, TRIDC1BG058070,
TRIDC1BG059660, TRIDC1BG059680, TRIDC1BG059690, TRIDC1BG060370, TRIDC1BG063880, TRIDC1BG072510, TRIDC1BG073160, TRIDC1BG073260, TRIDC1BG073390, TRIDC2AG001610-24750, TRIDC2AG005180, TRIDC2AG006710, TRIDC2AG010750, TRIDC2AG015610, TRIDC2AG015900, TRIDC2AG016820, TRIDC2AG017220, TRIDC2AG020750, TRIDC2AG022810, TRIDC2AG023190, TRIDC2AG023600, TRIDC2AG024280, TRIDC2AG024630, TRIDC2AG027030, TRIDC2AG028020,
TRIDC2AG030400, TRIDC2AG030560, TRIDC2AG031140, TRIDC2AG031260, TRIDC2AG031450, TRIDC2AG034050, TRIDC2AG034200, TRIDC2AG039890, TRIDC2AG043180, TRIDC2AG043370, TRIDC2AG044010, TRIDC2AG046230, TRIDC2AG047870, TRIDC2AG050270, TRIDC2AG050640, TRIDC2AG051510, TRIDC2AG052100, TRIDC2AG056780, TRIDC2AG057140, TRIDC2AG057800, TRIDC2AG058010, TRIDC2AG058960, TRIDC2AG060920, TRIDC2AG061450, TRIDC2AG061940,
TRIDC2AG063680, TRIDC2AG063850, TRIDC2AG063870, TRIDC2AG064310, TRIDC2AG069840, TRIDC2AG072460, TRIDC2AG072970, TRIDC2AG075370, TRIDC2AG075380, TRIDC2AG077680, TRIDC2AG078270, TRIDC2AG078530, TRIDC2AG078770, TRIDC2BG008010, TRIDC2BG008800, TRIDC2BG011530, TRIDC2BG016480, TRIDC2BG018770, TRIDC2BG022870, TRIDC2BG025170, TRIDC2BG027370, TRIDC2BG028420, TRIDC2BG029310, TRIDC2BG029490, TRIDC2BG031860,
TRIDC2BG033890, TRIDC2BG034130, TRIDC2BG038730, TRIDC2BG039010, TRIDC2BG039890, TRIDC2BG043020, TRIDC2BG049170, TRIDC2BG049190, TRIDC2BG052380, TRIDC2BG053530, TRIDC2BG053830, TRIDC2BG055440, TRIDC2BG060700, TRIDC2BG060910, TRIDC2BG064490, TRIDC2BG065170, TRIDC2BG065750, TRIDC2BG067950, TRIDC2BG067960, TRIDC2BG067970, TRIDC2BG068030, TRIDC2BG068070, TRIDC2BG068630, TRIDC2BG069850, TRIDC2BG071290,
TRIDC2BG072390, TRIDC2BG072400, TRIDC2BG075580, TRIDC2BG075660, TRIDC2BG076780, TRIDC2BG078390, TRIDC2BG078660, TRIDC2BG081480, TRIDC2BG082230, TRIDC2BG082480, TRIDC2BG086550, TRIDC2BG086660, TRIDC2BG087150, TRIDC3AG000880, TRIDC3AG003210, TRIDC3AG003390, TRIDC3AG003430, TRIDC3AG003480, TRIDC3AG003490, TRIDC3AG004270, TRIDC3AG008660, TRIDC3AG010810, TRIDC3AG012580, TRIDC3AG013340, TRIDC3AG013700,
TRIDC3AG013910, TRIDC3AG014670, TRIDC3AG015320, TRIDC3AG018420, TRIDC3AG018460, TRIDC3AG019190, TRIDC3AG019310, TRIDC3AG021490, TRIDC3AG024980, TRIDC3AG026760, TRIDC3AG035610, TRIDC3AG043390, TRIDC3AG045030, TRIDC3AG045130, TRIDC3AG047640, TRIDC3AG049360, TRIDC3AG049850, TRIDC3AG050480, TRIDC3AG051470, TRIDC3AG052790, TRIDC3AG053540, TRIDC3AG053690, TRIDC3AG054040, TRIDC3AG056190, TRIDC3AG056850,
TRIDC3AG057940, TRIDC3AG058350, TRIDC3AG058380, TRIDC3AG060130, TRIDC3AG060140, TRIDC3AG065850, TRIDC3AG068850, TRIDC3AG069980, TRIDC3AG071450, TRIDC3AG072060, TRIDC3AG076050, TRIDC3BG000130, TRIDC3BG003280, TRIDC3BG004660, TRIDC3BG004670, TRIDC3BG004740, TRIDC3BG006030, TRIDC3BG006740, TRIDC3BG006750, TRIDC3BG010610, TRIDC3BG011860, TRIDC3BG014690, TRIDC3BG017810, TRIDC3BG018390, TRIDC3BG019870,
TRIDC3BG023520, TRIDC3BG023550, TRIDC3BG023580, TRIDC3BG024470, TRIDC3BG024570, TRIDC3BG026330, TRIDC3BG030380, TRIDC3BG034190, TRIDC3BG039990, TRIDC3BG044090, TRIDC3BG046070, TRIDC3BG047690, TRIDC3BG049300, TRIDC3BG049310, TRIDC3BG051050, TRIDC3BG051110, TRIDC3BG053830, TRIDC3BG055590, TRIDC3BG056090, TRIDC3BG056740, TRIDC3BG058110, TRIDC3BG060340, TRIDC3BG060720, TRIDC3BG062870, TRIDC3BG063900,
TRIDC3BG065040, TRIDC3BG065430, TRIDC3BG065730, TRIDC3BG065750, TRIDC3BG065980, TRIDC3BG067930, TRIDC3BG069760, TRIDC3BG070930, TRIDC3BG071610, TRIDC3BG074690, TRIDC3BG074940, TRIDC3BG077270, TRIDC3BG077350, TRIDC3BG078040, TRIDC3BG079310, TRIDC3BG081740, TRIDC3BG081770, TRIDC3BG082600, TRIDC3BG083200, TRIDC3BG084860, TRIDC3BG087710, TRIDC4AG001420, TRIDC4AG001720, TRIDC4AG004890, TRIDC4AG005860,
TRIDC4AG006850, TRIDC4AG009810, TRIDC4AG010190, TRIDC4AG012710, TRIDC4AG013310, TRIDC4AG014260, TRIDC4AG014620, TRIDC4AG015410, TRIDC4AG015560, TRIDC4AG017360, TRIDC4AG017680, TRIDC4AG023050, TRIDC4AG025240, TRIDC4AG025450, TRIDC4AG029360, TRIDC4AG029500, TRIDC4AG029660, TRIDC4AG030990, TRIDC4AG032300, TRIDC4AG034440, TRIDC4AG036600, TRIDC4AG038450, TRIDC4AG038800, TRIDC4AG041750, TRIDC4AG044190,
TRIDC4AG047700, TRIDC4AG049790, TRIDC4AG053990, TRIDC4AG054000, TRIDC4AG054050, TRIDC4AG054680, TRIDC4AG055150, TRIDC4AG056420, TRIDC4AG059680, TRIDC4AG062010, TRIDC4AG062520, TRIDC4AG063560, TRIDC4AG069680, TRIDC4BG004010, TRIDC4BG004610, TRIDC4BG005820, TRIDC4BG007300, TRIDC4BG010910, TRIDC4BG011020, TRIDC4BG011030, TRIDC4BG012980, TRIDC4BG014030, TRIDC4BG015340, TRIDC4BG016510, TRIDC4BG020740,
TRIDC4BG020930, TRIDC4BG021080, TRIDC4BG021260, TRIDC4BG024520, TRIDC4BG028570, TRIDC4BG033530, TRIDC4BG034680, TRIDC4BG037090, TRIDC4BG037160, TRIDC4BG038740, TRIDC4BG039020, TRIDC4BG040780, TRIDC4BG041680, TRIDC4BG043720, TRIDC4BG044330, TRIDC4BG046120, TRIDC4BG046470, TRIDC4BG050270, TRIDC4BG051850, TRIDC4BG053450, TRIDC4BG053460, TRIDC4BG056820, TRIDC4BG058340, TRIDC4BG059570, TRIDC4BG059820,
TRIDC4BG061300, TRIDC4BG064210, TRIDC5AG000880, TRIDC5AG003560, TRIDC5AG003580, TRIDC5AG003600, TRIDC5AG004000, TRIDC5AG007230, TRIDC5AG007650, TRIDC5AG008000, TRIDC5AG008150, TRIDC5AG008240, TRIDC5AG008940, TRIDC5AG009710, TRIDC5AG010230, TRIDC5AG012420, TRIDC5AG014220, TRIDC5AG016510, TRIDC5AG019310, TRIDC5AG020600, TRIDC5AG022490, TRIDC5AG023040, TRIDC5AG025200, TRIDC5AG025830, TRIDC5AG031730,
TRIDC5AG032120, TRIDC5AG035910, TRIDC5AG037390, TRIDC5AG038800, TRIDC5AG042840, TRIDC5AG044580, TRIDC5AG046470, TRIDC5AG047130, TRIDC5AG048580, TRIDC5AG048910, TRIDC5AG049280, TRIDC5AG051780, TRIDC5AG052490, TRIDC5AG052580, TRIDC5AG052890, TRIDC5AG053990, TRIDC5AG055340, TRIDC5AG057620, TRIDC5AG059340, TRIDC5AG059980, TRIDC5AG061530, TRIDC5AG061660, TRIDC5AG061990, TRIDC5AG062030, TRIDC5AG064120,
TRIDC5AG066380, TRIDC5AG066910, TRIDC5AG067240, TRIDC5AG068130, TRIDC5AG071590, TRIDC5AG073460, TRIDC5BG000910, TRIDC5BG002930, TRIDC5BG003410, TRIDC5BG003430, TRIDC5BG004140, TRIDC5BG005400, TRIDC5BG008690, TRIDC5BG010240, TRIDC5BG011340, TRIDC5BG013160, TRIDC5BG014370, TRIDC5BG014410, TRIDC5BG016190, TRIDC5BG018790, TRIDC5BG019640, TRIDC5BG023040, TRIDC5BG023390, TRIDC5BG026390, TRIDC5BG026960

MapMan bin: Protein homeostasis
Identifier: 19
Child terms with annotated genes: Protein homeostasis > protein quality control (225); Protein homeostasis > ubiquitin-proteasome system (1286); Protein homeostasis > autophagy (92); Protein homeostasis > proteolysis (950); Protein homeostasis > protein repair (4)
